# Cationic antimicrobial peptide (CAMP) resistance - Caldicellulosiruptor bescii
KEGG pathway ate01503
Organism: Caldicellulosiruptor bescii (Prokaryotes > Bacteria > other Bacillota > Caldicellulosiruptor)
Derived from the reference map by orthology, which does not show that the pathway is active here.
Class: Human Diseases > Drug resistance: antimicrobial

## Genes
Athe_0430: cell wall hydrolase/autolysin [K01448; EC 3.5.1.28]
Athe_1064: N-acetylmuramoyl-L-alanine amidase [K01448; EC 3.5.1.28]
Athe_1080: cell wall hydrolase/autolysin [K01448; EC 3.5.1.28]
Athe_1978: ErfK/YbiS/YcfS/YnhG family protein [K19236]
Athe_1454: 2-alkenal reductase [K04771; EC 3.4.21.107]
Athe_1761: 2-alkenal reductase [K04771; EC 3.4.21.107]
